DTTP biosynthesis in Corynebacterium mycetoides

Class: Pyrimidine metabolism. Proteins placed by automatic annotation (unreviewed entries).

Member: thymidylate synthase (EC 2.1.1.45). Genes: thyA (SAMN04488535_0096, A0A1G9LBZ4)
  dUMP + (6R)-5,10-methylene-5,6,7,8-tetrahydrofolate = 7,8-dihydrofolate + dTMP [RHEA:12104]
Member: thymidylate synthase (FAD) (EC 2.1.1.148). Genes: thyX (SAMN04488535_0784, A0A1G9MZ37)
  dUMP + (6R)-5,10-methylene-5,6,7,8-tetrahydrofolate + NADPH + H(+) = dTMP + (6S)-5,6,7,8-tetrahydrofolate + NADP(+) [RHEA:29043]
